Organism: Schrenkiella parvula
Source: MapMan bin assignment (PLAZA 5.0)

Genes assigned to this bin (3):
- Sp3g06040
- Sp5g16880
- Sp7g30410

MapMan bin: Vesicle trafficking > ER export trafficking > Coat protein II (COPII) coatomer machinery > coat protein complex > Sec23/24 cargo adaptor subcomplex > component Sec24
Identifier: 22.1.1.1.3.2
Parent bin: Vesicle trafficking > ER export trafficking > Coat protein II (COPII) coatomer machinery > coat protein complex > Sec23/24 cargo adaptor subcomplex
